One subsystem of AGORA2 Pasteurella caecimuris NM44 TS2 9, a genome-scale metabolic model of Pasteurella caecimuris NM44 TS2 9, version 2.01: 4 reactions and 5 genes.
Reactions are grouped by the subsystem they have in other AGORA2 strains.

1. Oxaloacetate Decarboxylase, EC 1.1.1.38, 1.1.1.40, 4.1.1.-, 4.1.1.3
   H+ + Oxaloacetate → CO2 + Pyruvate  (cytoplasm)
   Genes: Pasteurella_caecimuris_NM44_TS2_9__.RAST.CDS.553 or Pasteurella_caecimuris_NM44_TS2_9__.RAST.CDS.552 or Pasteurella_caecimuris_NM44_TS2_9__.RAST.CDS.551
   KEGG R00219; MetaNetX MNXR102097

2. ATP:(R)-Glycerate 3-Phosphotransferase Ec:2.7.1.31
   ATP + D-glycerate → 3-Phospho-D-glycerate + ADP + H+  (cytoplasm)
   Genes: Pasteurella_caecimuris_NM44_TS2_9__.RAST.CDS.206
   MetaNetX MNXR2756

3. Isocitrate:NADP+ Oxidoreductase (Decarboxylating) Ec:1.1.1.42
   Isocitrate + NADP+ ⇌ oxalatosuccinate(3-) + H+ + NADPH  (cytoplasm)
   Genes: Pasteurella_caecimuris_NM44_TS2_9__.RAST.CDS.1582
   KEGG R01899; MetaNetX MNXR105340

4. Oxalosuccinate:NADP+ Oxidoreductase (Decarboxylating) Ec:1.1.1.42
   oxalatosuccinate(3-) + H+ → 2-Oxoglutarate + CO2  (cytoplasm)
   Genes: Pasteurella_caecimuris_NM44_TS2_9__.RAST.CDS.1582
   KEGG R00268; MetaNetX MNXR105305

Subsystem: Unassigned